IMP biosynthesis via de novo pathway in Roseovarius spongiae

Class: Purine metabolism. Proteins placed by automatic annotation (unreviewed entries).

Sub-pathway: IMP from 5-formamido-1-(5-phospho-D-ribosyl)imidazole-4-carboxamide
Step 1 of 1: IMP cyclohydrolase (EC 3.5.4.10); phosphoribosylaminoimidazolecarboxamide formyltransferase (EC 2.1.2.3). Genes: purH (D6850_01065, A0A3A8AXX5)
  IMP + H2O = 5-formamido-1-(5-phospho-D-ribosyl)imidazole-4-carboxamide [RHEA:18445]
  (6R)-10-formyltetrahydrofolate + 5-amino-1-(5-phospho-beta-D-ribosyl)imidazole-4-carboxamide = 5-formamido-1-(5-phospho-D-ribosyl)imidazole-4-carboxamide + (6S)-5,6,7,8-tetrahydrofolate [RHEA:22192]

Sub-pathway: N(1)-(5-phospho-D-ribosyl)glycinamide from 5-phospho-alpha-D-ribose 1-diphosphate
Step 1 of 2: amidophosphoribosyltransferase (EC 2.4.2.14). Genes: purF (D6850_10220, A0A3A8AYQ9)
  5-phospho-beta-D-ribosylamine + L-glutamate + diphosphate = 5-phospho-alpha-D-ribose 1-diphosphate + L-glutamine + H2O [RHEA:14905]
Step 2 of 2: phosphoribosylamine--glycine ligase (EC 6.3.4.13). Genes: purD (D6850_14475, A0A3A8AUB6)
  5-phospho-beta-D-ribosylamine + glycine + ATP = N(1)-(5-phospho-beta-D-ribosyl)glycinamide + ADP + phosphate + H(+) [RHEA:17453]

Sub-pathway: N(2)-formyl-N(1)-(5-phospho-D-ribosyl)glycinamide from N(1)-(5-phospho-D-ribosyl)glycinamide (10-formyl THF route)
Step 1 of 1: phosphoribosylglycinamide formyltransferase 1 (EC 2.1.2.2). Genes: purN (D6850_05505, A0A3A8BBW5)
  N(1)-(5-phospho-beta-D-ribosyl)glycinamide + (6R)-10-formyltetrahydrofolate = N(2)-formyl-N(1)-(5-phospho-beta-D-ribosyl)glycinamide + (6S)-5,6,7,8-tetrahydrofolate + H(+) [RHEA:15053]

Sub-pathway: 5-amino-1-(5-phospho-D-ribosyl)imidazole from N(2)-formyl-N(1)-(5-phospho-D-ribosyl)glycinamide
Step 1 of 2: phosphoribosylformylglycinamidine synthase (EC 6.3.5.3). Genes: purS (D6850_09335, A0A3A8AVB9), purL (D6850_09450, A0A3A8AY14)
  N(2)-formyl-N(1)-(5-phospho-beta-D-ribosyl)glycinamide + L-glutamine + ATP + H2O = 2-formamido-N(1)-(5-O-phospho-beta-D-ribosyl)acetamidine + L-glutamate + ADP + phosphate + H(+) [RHEA:17129]
Step 1 of 2: phosphoribosylformylglycinamidine synthase (EC 6.3.5.3); glutaminase (EC 3.5.1.2). Genes: purQ (D6850_09340, A0A3A8ATV2)
  N(2)-formyl-N(1)-(5-phospho-beta-D-ribosyl)glycinamide + L-glutamine + ATP + H2O = 2-formamido-N(1)-(5-O-phospho-beta-D-ribosyl)acetamidine + L-glutamate + ADP + phosphate + H(+) [RHEA:17129]
  L-glutamine + H2O = L-glutamate + NH4(+) [RHEA:15889]
Step 2 of 2: phosphoribosylformylglycinamidine cyclo-ligase (EC 6.3.3.1). Genes: purM (D6850_05500, A0A3A8B4Y0)
  2-formamido-N(1)-(5-O-phospho-beta-D-ribosyl)acetamidine + ATP = 5-amino-1-(5-phospho-beta-D-ribosyl)imidazole + ADP + phosphate + H(+) [RHEA:23032]

Sub-pathway: 5-amino-1-(5-phospho-D-ribosyl)imidazole-4-carboxylate from 5-amino-1-(5-phospho-D-ribosyl)imidazole (N5-CAIR route)
Step 1 of 2: 5-(carboxyamino)imidazole ribonucleotide synthase (EC 6.3.4.18). Genes: purK (D6850_00360, A0A3A8AV07)
  5-amino-1-(5-phospho-beta-D-ribosyl)imidazole + hydrogencarbonate + ATP = 5-carboxyamino-1-(5-phospho-D-ribosyl)imidazole + ADP + phosphate + 2 H(+) [RHEA:19317]
Step 2 of 2: 5-(carboxyamino)imidazole ribonucleotide mutase (EC 5.4.99.18). Genes: purE (D6850_00365, A0A3A8BAD9)
  5-carboxyamino-1-(5-phospho-D-ribosyl)imidazole + H(+) = 5-amino-1-(5-phospho-D-ribosyl)imidazole-4-carboxylate [RHEA:13193]

Sub-pathway: 5-amino-1-(5-phospho-D-ribosyl)imidazole-4-carboxamide from 5-amino-1-(5-phospho-D-ribosyl)imidazole-4-carboxylate
Step 1 of 2: phosphoribosylaminoimidazolesuccinocarboxamide synthase (EC 6.3.2.6). Genes: purC (D6850_09330, A0A3A8AVE0)
  5-amino-1-(5-phospho-D-ribosyl)imidazole-4-carboxylate + L-aspartate + ATP = (2S)-2-[5-amino-1-(5-phospho-beta-D-ribosyl)imidazole-4-carboxamido]succinate + ADP + phosphate + 2 H(+) [RHEA:22628]
Step 2 of 2: adenylosuccinate lyase (EC 4.3.2.2). Genes: D6850_12355 (A0A3A8ATH6)
  N(6)-(1,2-dicarboxyethyl)-AMP = fumarate + AMP [RHEA:16853]
  (2S)-2-[5-amino-1-(5-phospho-beta-D-ribosyl)imidazole-4-carboxamido]succinate = 5-amino-1-(5-phospho-beta-D-ribosyl)imidazole-4-carboxamide + fumarate [RHEA:23920]
